Arginine and proline metabolism in Candidatus Symbiobacter mobilis CR
Subsystem of KBase model GCF_000477435.1, a genome-scale metabolic model of Candidatus Symbiobacter mobilis CR. It holds 15 reactions and 11 genes.
The model file names no subsystems; reactions are grouped by the subsystem or pathway that their identifiers have in BiGG, VMH, KEGG or MetaCyc, so a group may be only a fragment of its pathway.

1. N2-Acetyl-L-ornithine:2-oxoglutarate aminotransferase (rxn01637_c0), EC 2.6.1.11
   2-Oxoglutarate + N-Acetylornithine ⇌ L-Glutamate + 2-Acetamido-5-oxopentanoate  (cytosol)
   Genes: CENROD_RS04560
   KEGG R02283

2. ATP:L-glutamate 5-phosphotransferase (rxn00179_c0), EC 2.7.2.11
   ATP + L-Glutamate ⇌ ADP + L-Glutamyl 5-phosphate  (cytosol)
   Genes: CENROD_RS11380
   KEGG R00239

3. L-glutamate-5-semialdehyde:NADP+ 5-oxidoreductase (phosphorylating) (rxn02373_c0), EC 1.2.1.41
   NADPH + H+ + L-Glutamyl 5-phosphate → NADP + Phosphate + L-Glutamate5-semialdehyde  (cytosol)
   Genes: CENROD_RS09555
   KEGG R03313

4. L-glutamate 5-semialdehyde dehydratase (spontaneous) (rxn02374_c0)
   L-Glutamate5-semialdehyde → H2O + H+ + 1-Pyrroline-5-carboxylate  (cytosol)
   KEGG R03314

5. L-Proline:NADP+ 5-oxidoreductase (rxn00931_c0), EC 1.5.1.2
   NADP + L-Proline ⇌ NADPH + 2 H+ + 1-Pyrroline-5-carboxylate  (cytosol)
   Genes: CENROD_RS03205
   KEGG R01251

6. L-Proline:NAD+ 5-oxidoreductase (rxn00929_c0), EC 1.5.1.2
   NAD + L-Proline ⇌ NADH + 2 H+ + 1-Pyrroline-5-carboxylate  (cytosol)
   Genes: CENROD_RS03205
   KEGG R01248

7. Acetyl-CoA:L-glutamate N-acetyltransferase (rxn00192_c0), EC 2.3.1.1
   Acetyl-CoA + L-Glutamate → CoA + H+ + N-Acetyl-L-glutamate  (cytosol)
   Genes: CENROD_RS01875 and CENROD_RS09275
   KEGG R00259

8. N2-Acetyl-L-ornithine:L-glutamate N-acetyltransferase (rxn01636_c0), EC 2.3.1.35
   L-Glutamate + N-Acetylornithine ⇌ Ornithine + N-Acetyl-L-glutamate  (cytosol)
   Genes: CENROD_RS09275
   KEGG R02282

9. L-ornithine carboxy-lyase (putrescine-forming) (rxn00470_c0), EC 4.1.1.17
   Ornithine + H+ → CO2 + Putrescine  (cytosol)
   Genes: CENROD_RS01575
   KEGG R00670

10. Carbamoyl-phosphate:L-ornithine carbamoyltransferase (rxn01019_c0), EC 2.1.3.3
   Ornithine + Carbamoylphosphate → Phosphate + H+ + Citrulline  (cytosol)
   Genes: CENROD_RS04555
   KEGG R01398

11. ATP:N-acetyl-L-glutamate 5-phosphotransferase (rxn01917_c0), EC 2.7.2.8
   ATP + N-Acetyl-L-glutamate ⇌ ADP + n-acetylglutamyl-phosphate  (cytosol)
   Genes: CENROD_RS11240
   KEGG R02649

12. N-acetyl-L-glutamate-5-semialdehyde:NADP+ 5-oxidoreductase (phosphrylating) (rxn02465_c0), EC 1.2.1.38
   NADPH + H+ + n-acetylglutamyl-phosphate → NADP + Phosphate + 2-Acetamido-5-oxopentanoate  (cytosol)
   Genes: CENROD_RS09820
   KEGG R03443

13. L-arginine carboxy-lyase (agmatine-forming) (rxn00405_c0), EC 4.1.1.19
   L-Arginine + H+ → CO2 + Agmatine  (cytosol)
   Genes: CENROD_RS01575
   KEGG R00566

14. 4-Aminobutyraldehyde:NAD+ oxidoreductase (rxn01459_c0), EC 1.2.1.3
   H2O + NADP + 4-Aminobutanal → NADPH + 2 H+ + GABA  (cytosol)
   Genes: CENROD_RS12275
   KEGG R01986

15. 4-aminobutanal:NAD+ 1-oxidoreductase (rxn01851_c0), EC 1.2.1.-, 1.2.1.19, 1.2.1.3
   H2O + NAD + 4-Aminobutanal → NADH + 2 H+ + GABA  (cytosol)
   Genes: CENROD_RS12275
   KEGG R02549

Genes: CENROD_RS11380, CENROD_RS01875, CENROD_RS09275, CENROD_RS01575, CENROD_RS04560, CENROD_RS11240, CENROD_RS03205, CENROD_RS12275, CENROD_RS09555, CENROD_RS09820, CENROD_RS04555